Secondary metabolism > betaines > glycinebetaine biosynthesis
Avicennia marina, MapMan bin assignment (PLAZA 5.0)

Identifier: 9.3.1
Parent bin: Secondary metabolism > betaines
Child terms with annotated genes: Secondary metabolism > betaines > glycinebetaine biosynthesis > choline monooxygenase (1); Secondary metabolism > betaines > glycinebetaine biosynthesis > betaine-aldehyde dehydrogenase (3)

Secondary metabolism > betaines > glycinebetaine biosynthesis > choline monooxygenase (1):
MSTRG.5932

Secondary metabolism > betaines > glycinebetaine biosynthesis > betaine-aldehyde dehydrogenase (3):
- MSTRG.11428
- MSTRG.4388
- MSTRG.9663
